Organism: Rattus norvegicus (translated from human by orthology)

Regulation collected from pathway and interaction resources:
- E2f4 regulates transcription of [this gene product] [HTRIdb; PMID 17531812]
- Foxp3 regulates transcription of [this gene product] [HTRIdb; PMID 20554955]
- Binding partners, no direction known: Slx4 [HINT, HPRD, IntAct, Lit-BM-17, SPIKE; PMID 19595721, 19596235, 19596236, 24012755, 23093618]

Target: Slx1b
Identifier: Q5PQP5
Protein name: Structure-specific endonuclease subunit SLX1